Organism: Anthoceros agrestis
Source: MapMan bin assignment (PLAZA 5.0)

Genes assigned to this bin (1):
- AagrBONN_evm.TU.Sc2ySwM_368.2559

MapMan bin: Multi-process regulation > phosphatidylinositol and inositol phosphate system > degradation > phosphatidylinositol 3-phosphate phosphatase (MTM)
Identifier: 27.5.2.6
Parent bin: Multi-process regulation > phosphatidylinositol and inositol phosphate system > degradation
